Fructose and mannose metabolism in Ktedonobacter racemifer DSM 44963 SOSP1 21
Subsystem of EMBL GEMs Ktedonobacter racemifer DSM 44963 SOSP1 21, a genome-scale metabolic model of Ktedonobacter racemifer DSM 44963 SOSP1 21. It holds 3 reactions and 4 genes.
The model file names no subsystems; reactions are grouped by the subsystem or pathway that their identifiers have in BiGG, VMH, KEGG or MetaCyc, so a group may be only a fragment of its pathway.

- GTP + H+ + D-Mannose 1-phosphate => GDP-D-mannose + Diphosphate in the cytosol. Mannose 1 phosphate guanylyltransferase (EC 2.7.7.13), encoded by WP_007906161.1.
- H+ [extracellular space] + L-Rhamnose [extracellular space] => H+ [cytosol] + L-Rhamnose [cytosol]. L-rhamnose transport via proton symport, encoded by WP_083815003.1.
- NAD+ + D-Sorbitol => D-Fructose + H+ + NADH in the cytosol. D sorbitol dehydrogenase  D fructose producing (EC 1.1.1.15), encoded by WP_007903641.1 or WP_007911602.1.

Genes: WP_007906161.1, WP_083815003.1, WP_007903641.1, WP_007911602.1